Steroid degradation - Cyclobacterium xiamenense
KEGG pathway cxi00984
Organism: Cyclobacterium xiamenense (Prokaryotes > Bacteria > Bacteroidota > Cyclobacterium)
Derived from the reference map by orthology, which does not show that the pathway is active here.
Only part of this genome's gene assignments is listed here.
Class: Metabolism > Xenobiotics biodegradation and metabolism

Reactions:
3-[(3aS,4S,5R,7aS)-5-Hydroxy-7a-methyl-1-oxooctahydro-1H-inden-4-yl]-3-oxopropanoyl-CoA => Acetyl-CoA + (3aS,4S,5R,7aS)-5-Hydroxy-7a-methyl-1-oxooctahydro-1H-indene-4-carboxyl-CoA. 3-[(3aS,4S,5R,7aS)-5-Hydroxy-7a-methyl-1-oxooctahydro-1H-inden-4-yl]-3-oxopropanoyl-CoA + CoA <=> (3aS,4S,5R,7aS)-5-Hydroxy-7a-methyl-1-oxooctahydro-1H-indene-4-carboxyl-CoA + Acetyl-CoA (R13479, EC 2.3.1.16). Catalysed by acetyl-CoA acyltransferase: ABWH99_02270.
9-Carboxy-6-methyl-3,7-dioxononanoyl-CoA => Acetyl-CoA + 7-Carboxy-4-methyl-5-oxoheptanoyl-CoA. 9-Carboxy-6-methyl-3,7-dioxononanoyl-CoA + CoA <=> 7-Carboxy-4-methyl-5-oxoheptanoyl-CoA + Acetyl-CoA (R13483, EC 2.3.1.16). Catalysed by acetyl-CoA acyltransferase: ABWH99_02270.
3,24-Dioxocholest-4-en-26-oyl-CoA => Propanoyl-CoA + 3-Oxochol-4-en-24-oyl-CoA. 3,24-Dioxocholest-4-en-26-oyl-CoA + CoA <=> 3-Oxochol-4-en-24-oyl-CoA + Propanoyl-CoA (R13467, EC 2.3.1.16). Catalysed by acetyl-CoA acyltransferase: ABWH99_02270.
3,22-Dioxochol-4-en-24-oyl-CoA => Acetyl-CoA + 3-Oxopregnene-20-carboxyl-CoA. 3,22-Dioxochol-4-en-24-oyl-CoA + CoA <=> 3-Oxopregnene-20-carboxyl-CoA + Acetyl-CoA (R13471, EC 2.3.1.16). Catalysed by acetyl-CoA acyltransferase: ABWH99_02270.
